DUMP biosynthesis in Halovenus carboxidivorans

Class: Pyrimidine metabolism. Proteins placed by automatic annotation (unreviewed entries).

Sub-pathway: dUMP from dCTP (dUTP route)
Step 1 of 2: dCTP deaminase (EC 3.5.4.13). Genes: dcd (GRX03_06645, A0A6B0T7K4)
  dCTP + H2O + H(+) = dUTP + NH4(+) [RHEA:22680]
